# Secondary metabolism > terpenoids > isoprenyl diphosphate biosynthesis > geranyl diphosphate synthase complex > regulatory subunit SSU/IDS12

Organism: Ananas comosus
Source: MapMan bin assignment (PLAZA 5.0)

Genes assigned to this bin (1):
- LOC109714539 (heterodimeric geranylgeranyl pyrophosphate synthase small subunit, chloroplastic)

Identifier: 9.1.3.1.2
Parent bin: Secondary metabolism > terpenoids > isoprenyl diphosphate biosynthesis > geranyl diphosphate synthase complex
